Organism: Geodermatophilus poikilotrophus. Proteins placed by automatic annotation (unreviewed entries).

Sub-pathway: XMP from IMP
Step 1 of 1: IMP dehydrogenase (EC 1.1.1.205). Genes: guaB (SAMN04488546_3673, A0A1I0H9W9)
  IMP + NAD(+) + H2O = XMP + NADH + H(+) [RHEA:11708]

Pathway: XMP biosynthesis via de novo pathway (purine metabolism) in Geodermatophilus poikilotrophus.
